Organism: Calamus simplicifolius
Source: MapMan bin assignment (PLAZA 5.0)

Genes assigned to this bin (8):
CALSI_Maker00010121, CALSI_Maker00005081, CALSI_Maker00044137, CALSI_Maker00019523, CALSI_Maker00022366, CALSI_Maker00024227, CALSI_Maker00011393, CALSI_Maker00024824

MapMan bin: Chromatin organisation > nucleosome remodeling > SWI/SNF chromatin remodeling complexes > core modules > component SWI3
Identifier: 12.4.1.1.2
Parent bin: Chromatin organisation > nucleosome remodeling > SWI/SNF chromatin remodeling complexes > core modules
